Organism: Pueribacillus theae. Proteins placed by automatic annotation (unreviewed entries).

Sub-pathway: CoA from (R)-pantothenate
Step 1 of 5: pantothenate kinase (EC 2.7.1.33). Genes: coaX (DCC39_07805, A0A2U1K3Q3)
  (R)-pantothenate + ATP = (R)-4'-phosphopantothenate + ADP + H(+) [RHEA:16373]
Step 3 of 5: phosphopantothenoylcysteine decarboxylase (EC 4.1.1.36); phosphopantothenate--cysteine ligase (CTP) (EC 6.3.2.5). Genes: coaBC (DCC39_00775, A0A2U1K7E6)
  N-[(R)-4-phosphopantothenoyl]-L-cysteine + H(+) = (R)-4'-phosphopantetheine + CO2 [RHEA:16793]
  (R)-4'-phosphopantothenate + L-cysteine + CTP = N-[(R)-4-phosphopantothenoyl]-L-cysteine + CMP + diphosphate + H(+) [RHEA:19397]
Step 4 of 5: pantetheine-phosphate adenylyltransferase (EC 2.7.7.3). Genes: coaD (DCC39_00415, A0A2U1K774)
  (R)-4'-phosphopantetheine + ATP + H(+) = 3'-dephospho-CoA + diphosphate [RHEA:19801]
Step 5 of 5: dephospho-CoA kinase (EC 2.7.1.24). Genes: coaE (DCC39_18105, A0A2U1JJW4)
  3'-dephospho-CoA + ATP = ADP + CoA + H(+) [RHEA:18245]

Pathway: coenzyme A biosynthesis (cofactor biosynthesis) in Pueribacillus theae.
